# Spiroplasma culicicola AES-1

Carbohydrate-active enzymes of this genome, by CAZy family (locus or protein name [GenBank protein]).
Taxonomy ID: 1276246
Lineage: cellular organisms; Bacteria; Bacillati; Mycoplasmatota; Mollicutes; Entomoplasmatales; Spiroplasmataceae; Spiroplasma; Spiroplasma culicicola
Glycoside Hydrolases (GH) in 21 proteins; GlycosylTransferases (GT) in 1 proteins; Carbohydrate Esterases (CE) in 1 proteins

GH1
  SCULI_v1c02430 (BglC) [AHI52584.1]
  SCULI_v1c02450 (Bgl1) [AHI52586.1]
  SCULI_v1c04110 (Bgl2) [AHI52752.1]
  SCULI_v1c04550 (Bgl3) [AHI52796.1]
  SCULI_v1c06150 (Bgl5) [AHI52956.1]
  SCULI_v1c06630 (Bgl6) [AHI53004.1]
  SCULI_v1c06750 (Bgl7) [AHI53016.1]
  SCULI_v1c08320 (Bgl8) [AHI53172.1]
  SCULI_v1c06140 (Bgl4) [AHI52955.1]
GH18
  SCULI_v1c07130 [AHI53054.1]
  SCULI_v1c08220 (ChiA) [AHI53162.1]
GH29
  SCULI_v1c06740 [AHI53015.1]
GH38
  SCULI_v1c04390 (MngB) [AHI52780.1]
  SCULI_v1c09110 [AHI53251.1]
GH65
  SCULI_v1c04430 (MapA) [AHI52784.1]
GH85+GH85
  SCULI_v1c09730 [AHI53313.1]
GH170
  SCULI_v1c02440 [AHI52585.1]
  SCULI_v1c02550 [AHI52596.1]
  SCULI_v1c06710 [AHI53012.1]
GHnc
  SCULI_v1c07680 [AHI53109.1]
  SCULI_v1c09790 [AHI53319.1]
GTnc
  SCULI_v1c01090 (CpS) [AHI52450.1]
CE9
  SCULI_v1c05180 (NagA) [AHI52859.1]